A KEGG organism pathway
Organism: Aquipseudomonas alcaligenes (Prokaryotes > Bacteria > other Gammaproteobacteria > Aquipseudomonas)
Derived from the reference map by orthology, which does not show that the pathway is active here.
Only part of this genome's gene assignments is listed here.

## Reactions
  3-Hydroxyanthranilate => Cinnavalininate. 2 3-Hydroxyanthranilate + 4 Oxygen <=> Cinnavalininate + 2 Superoxide + 2 Hydrogen peroxide + 2 H+ (R02670, EC 1.11.1.21). Catalysed by catalase-peroxidase: A0T30_19650.
  (Indol-3-yl)acetamide => Indole-3-acetate. (Indol-3-yl)acetamide + H2O <=> Indole-3-acetate + Ammonia (R03096, EC 3.5.1.4). Catalysed by amidase: A0T30_02845, amiE (A0T30_18535).
  2-Oxoadipate => Glutaryl-CoA. 2-Oxoadipate + CoA + NAD+ <=> Glutaryl-CoA + CO2 + NADH + H+ (R01933, EC 1.2.1.-). Catalysed by dihydrolipoyl dehydrogenase: A0T30_11990; 2-oxoglutarate dehydrogenase E2 component (dihydrolipoamide succinyltransferase): A0T30_11985.
  Glutaryl-CoA => Crotonoyl-CoA. Glutaryl-CoA + Electron-transferring flavoprotein <=> Crotonoyl-CoA + Reduced electron-transferring flavoprotein + CO2 (R02488, EC 1.3.8.6). Catalysed by glutaryl-CoA dehydrogenase: A0T30_02785.
  Crotonoyl-CoA => (S)-3-Hydroxybutanoyl-CoA. (S)-3-Hydroxybutanoyl-CoA <=> Crotonoyl-CoA + H2O (R03026, EC 4.2.1.17). Catalysed by 3-hydroxyacyl-CoA dehydrogenase / enoyl-CoA hydratase / 3-hydroxybutyryl-CoA epimerase: A0T30_14095; 3-hydroxyacyl-CoA dehydrogenase / enoyl-CoA hydratase / 3-hydroxybutyryl-CoA epimerase / enoyl-CoA isomerase: fadB (A0T30_14515).
  (S)-3-Hydroxybutanoyl-CoA => Acetoacetyl-CoA. (S)-3-Hydroxybutanoyl-CoA + NAD+ <=> Acetoacetyl-CoA + NADH + H+ (R01975, EC 1.1.1.35). Catalysed by 3-hydroxyacyl-CoA dehydrogenase / enoyl-CoA hydratase / 3-hydroxybutyryl-CoA epimerase: A0T30_14095; 3-hydroxyacyl-CoA dehydrogenase / enoyl-CoA hydratase / 3-hydroxybutyryl-CoA epimerase / enoyl-CoA isomerase: fadB.
  Acetoacetyl-CoA => Acetyl-CoA. 2 Acetyl-CoA <=> CoA + Acetoacetyl-CoA (R00238, EC 2.3.1.9). Catalysed by acetyl-CoA C-acetyltransferase: A0T30_07485, A0T30_14100, A0T30_18045.

This pathway is Tryptophan metabolism - Aquipseudomonas alcaligenes.
KEGG pathway palc00380
Class: Metabolism > Amino acid metabolism
